# Protein homeostasis > ubiquitin-proteasome system > ubiquitin-fold protein deconjugation > RUB deconjugation > deneddylase activities > hydrolase (UCH3)

Organism: Brachypodium distachyon
Source: MapMan bin assignment (PLAZA 5.0)

Genes assigned to this bin (2):
- LOC100829656 (ubiquitin carboxyl-terminal hydrolase 3)
- LOC100844074 (ubiquitin carboxyl-terminal hydrolase 3)

Identifier: 19.2.3.3.2.2
Parent bin: Protein homeostasis > ubiquitin-proteasome system > ubiquitin-fold protein deconjugation > RUB deconjugation > deneddylase activities
